Phosphatidylinositol phosphate biosynthesis in Lentzea xinjiangensis

Class: Phospholipid metabolism. Proteins placed by automatic annotation (unreviewed entries).

Member. Genes: SAMN05216188_12017 (A0A1H9U2H3)
  a CDP-1,2-diacyl-sn-glycerol + 1D-myo-inositol 3-phosphate = a 1,2-diacyl-sn-glycero-3-phospho-(1D-myo-inositol-3-phosphate) + CMP + H(+) [RHEA:60504]
  1,2-di-(9Z-octadecenoyl)-sn-glycero-3-cytidine-5'-diphosphate + 1D-myo-inositol 3-phosphate = 1,2-di-(9Z-octadecenoyl)-sn-glycero-3-phospho-(1D-myo-inositol-3-phosphate) + CMP + H(+) [RHEA:61216]
